AGORA2 Enterococcus faecalis ERR2221203: Nucleotide interconversion
Organism: Enterococcus faecalis ERR2221203
61 reactions and 31 genes.

reaction | equation | compartment | EC | gene rule | PMID
2,3-Cyclic UMP 3-nucleotidohydrolase | 2,3-cyclic UMP(1-) + H2O → 3-UMP(2-) + H+ | cytosol | 3.1.4.16 | ERR2221203.contigs.RAST.CDS.154 or ERR2221203.contigs.RAST.CDS.2575 | -
2,3-Cyclic CMP 3-nucleotidohydrolase | 2,3-Cyclic CMP + H2O → 3-cmp + H+ | cytosol | 3.1.4.16 | ERR2221203.contigs.RAST.CDS.154 or ERR2221203.contigs.RAST.CDS.2575 | -
2,3-Cyclic AMP 3-nucleotidohydrolase | 2,3-Cyclic AMP + H2O → 3-AMP(2-) + H+ | cytosol | 3.1.4.16 | ERR2221203.contigs.RAST.CDS.2575 or ERR2221203.contigs.RAST.CDS.154 | -
2,3-Cyclic GMP 3-nucleotidohydrolase | 2,3-Cyclic GMP + H2O → 3-GMP + H+ | cytosol | 3.1.4.16 | ERR2221203.contigs.RAST.CDS.154 or ERR2221203.contigs.RAST.CDS.2575 | -
Adenylate Kinase | AMP + ATP ⇌ 2 ADP | cytosol | 2.7.4.3 | ERR2221203.contigs.RAST.CDS.899 | -
adenylate kinase (Inorganic triphosphate) | AMP + triphosphate(5-) ⇌ ADP + Diphosphate | cytosol | 2.7.4.3 | ERR2221203.contigs.RAST.CDS.899 | -
Adenylate Cyclase | ATP → 3,5-cyclic AMP(1-) + Diphosphate | cytosol | 4.6.1.1 | ERR2221203.contigs.RAST.CDS.1258 or ERR2221203.contigs.RAST.CDS.1258 | -
ADPribose Diphosphatase | ADPribose + H2O → AMP + 2 H+ + alpha-D-Ribose 5-phosphate | cytosol | 3.6.1.13 | ERR2221203.contigs.RAST.CDS.1235 | -
3, 5-Bisphosphate Nucleotidase | H2O + adenosine 3,5-bismonophosphate(4-) → AMP + phosphate | cytosol | 3.1.3.7, 3.1.3.97 | - | -
ATPcytidine 5-Phosphotransferase | ATP + Cytidine → ADP + CMP + H+ | cytosol | 2.7.1.213, 2.7.1.48 | ERR2221203.contigs.RAST.CDS.20 | -
cytidine kinase (GTP) | Cytidine + GTP → CMP + GDP + H+ | cytosol | 2.7.1.213, 2.7.1.48 | ERR2221203.contigs.RAST.CDS.20 | -
Cytidylate Kinase (CMP) | ATP + CMP ⇌ ADP + CDP | cytosol | 2.7.4.14, 2.7.4.25 | ERR2221203.contigs.RAST.CDS.2773 | -
Nucleoside-Diphosphate Kinase (ATP:CDP) | ATP + CDP ⇌ ADP + CTP | cytosol | 2.7.4.6 | ERR2221203.contigs.RAST.CDS.621 | -
ribonucleoside-triphosphate reductase (CTP) | CTP + Reduced thioredoxin → dCTP + H2O + Oxidized thioredoxin | cytosol | 1.17.4.2 | ERR2221203.contigs.RAST.CDS.1184 | -
Nucleoside-Diphosphate Kinase (ATP:dCDP) | ATP + dCDP ⇌ ADP + dCTP | cytosol | 2.7.4.6 | ERR2221203.contigs.RAST.CDS.621 | -
Ribonucleoside-Diphosphate Reductase (CDP) | CDP + Reduced thioredoxin → dCDP + H2O + Oxidized thioredoxin | cytosol | 1.17.4.1 | ERR2221203.contigs.RAST.CDS.775 and (ERR2221203.contigs.RAST.CDS.2825 or ERR2221203.contigs.RAST.CDS.777) and ERR2221203.contigs.RAST.CDS.776 | -
Cytidylate Kinase (dCMP) | ATP + dCMP ⇌ ADP + dCDP | cytosol | 2.7.4.13, 2.7.4.14, 2.7.4.25 | ERR2221203.contigs.RAST.CDS.2773 | -
Deoxyuridine Kinase (ATP:Deoxyuridine) | ATP + Deoxyuridine → ADP + dUMP + H+ | cytosol | 2.7.1.145, 2.7.1.21 | ERR2221203.contigs.RAST.CDS.1364 | -
Thymidylate Synthase | dUMP + 5,10-Methylenetetrahydrofolate → 7,8-Dihydrofolate + dTMP | cytosol | 2.1.1.45 | ERR2221203.contigs.RAST.CDS.2745 | -
DTMP Kinase | ATP + dTMP → ADP + dTDP | cytosol | 2.7.4.12, 2.7.4.13, 2.7.4.9 | ERR2221203.contigs.RAST.CDS.1174 | -
Nucleoside-Diphosphate Kinase (ATP:dTDP) | ATP + dTDP ⇌ ADP + dTTP | cytosol | 2.7.4.6 | ERR2221203.contigs.RAST.CDS.621 | -
Deoxyuridine Phosphorylase | Deoxyuridine + phosphate ⇌ 2-Deoxy-D-ribose 1-phosphate + uracil | cytosol | 2.4.2.1, 2.4.2.2, 2.4.2.3, 2.4.2.4 | (ERR2221203.contigs.RAST.CDS.861 or ERR2221203.contigs.RAST.CDS.862) or ERR2221203.contigs.RAST.CDS.851 | -
Guanylate Kinase (GMP:ATP) | ATP + GMP ⇌ ADP + GDP | cytosol | 2.7.4.8 | ERR2221203.contigs.RAST.CDS.2500 or ERR2221203.contigs.RAST.CDS.1326 | -
GMP Reductase | GMP + 2 H+ + NADPH → IMP + NADP+ + Ammonium | cytosol | 1.7.1.7 | ERR2221203.contigs.RAST.CDS.1968 | -
Adenylosuccinate Synthase | L-aspartate + GTP + IMP → N6-(1,2-Dicarboxyethyl)-AMP + GDP + 2 H+ + phosphate | cytosol | 6.3.4.4 | ERR2221203.contigs.RAST.CDS.196 or ERR2221203.contigs.RAST.CDS.197 | -
IMP Dehydrogenase | H2O + IMP + NAD+ → H+ + NADH + Xanthosine 5-phosphate | cytosol | 1.1.1.205 | ERR2221203.contigs.RAST.CDS.349 | -
5-Nucleotidase (XMP) | H2O + Xanthosine 5-phosphate → phosphate + xanthosine | cytosol | 3.1.3.5 | ERR2221203.contigs.RAST.CDS.2575 | -
Purine-Nucleoside Phosphorylase (Xanthosine) | phosphate + xanthosine ⇌ alpha-D-Ribose 1-phosphate + Xanthine | cytosol | 2.4.2.-, 2.4.2.1 | ERR2221203.contigs.RAST.CDS.861 or ERR2221203.contigs.RAST.CDS.862 | -
Purine-Nucleoside Phosphorylase (Adenosine) | Adenosine + phosphate ⇌ Adenine + alpha-D-Ribose 1-phosphate | cytosol | 2.4.2.1 | ERR2221203.contigs.RAST.CDS.861 or ERR2221203.contigs.RAST.CDS.862 | -
adenine deaminase | Adenine + H2O + H+ → Hypoxanthine + Ammonium | cytosol | 3.5.4.2 | ERR2221203.contigs.RAST.CDS.2155 | -
hypoxanthine dehydrogenase | H2O + Hypoxanthine + NAD+ → H+ + NADH + Xanthine | cytosol | 1.17.1.4 | ERR2221203.contigs.RAST.CDS.1350 or ERR2221203.contigs.RAST.CDS.1350 | -
Xanthosine hydrolase | H2O + xanthosine → D-ribose + Xanthine | cytosol | 3.2.2.8 | ERR2221203.contigs.RAST.CDS.1432 | -
Inosine hydrolase | H2O + Inosine → Hypoxanthine + D-ribose | cytosol | 3.2.2.8 | ERR2221203.contigs.RAST.CDS.1432 | -
Nucleoside-Diphosphate Kinase (ATP:GDP) | ATP + GDP ⇌ ADP + GTP | cytosol | 2.7.4.6 | ERR2221203.contigs.RAST.CDS.621 | -
Nucleoside-Diphosphate Kinase (ATP:UDP) | ATP + UDP ⇌ ADP + UTP | cytosol | 2.7.4.6 | ERR2221203.contigs.RAST.CDS.621 | -
CTP Synthase (NH3) | ATP + Ammonium + UTP → ADP + CTP + 2 H+ + phosphate | cytosol | 6.3.4.2 | ERR2221203.contigs.RAST.CDS.2081 | -
UTPcytidine 5-phosphotransferase | Cytidine + UTP → CMP + H+ + UDP | cytosol | 2.7.1.48 | ERR2221203.contigs.RAST.CDS.20 | -
ribonucleoside-triphosphate reductase (UTP) | Reduced thioredoxin + UTP → dUTP + H2O + Oxidized thioredoxin | cytosol | 1.17.4.2 | ERR2221203.contigs.RAST.CDS.1184 | -
Nucleoside-Diphosphate Kinase (ATP:dUDP) | ATP + dUDP ⇌ ADP + dUTP | cytosol | 2.7.4.6 | ERR2221203.contigs.RAST.CDS.621 | -
5-Nucleotidase (AMP) | AMP + H2O → Adenosine + phosphate | cytosol | 3.1.3.5 | ERR2221203.contigs.RAST.CDS.2575 | -
5-Nucleotidase (GMP) | GMP + H2O → Guanosine + phosphate | cytosol | 3.1.3.5 | ERR2221203.contigs.RAST.CDS.2575 | -
Guanosine ribohydrolase | Guanosine + H2O → Guanine + D-ribose | cytosol | 3.2.2.1 | ERR2221203.contigs.RAST.CDS.1432 | -
Ribonucleoside-Diphosphate Reductase (ADP) | ADP + Reduced thioredoxin → dADP + H2O + Oxidized thioredoxin | cytosol | 1.17.4.1 | ERR2221203.contigs.RAST.CDS.775 and (ERR2221203.contigs.RAST.CDS.777 or ERR2221203.contigs.RAST.CDS.2825) and ERR2221203.contigs.RAST.CDS.776 | -
guanylate kinase (GMPdATP) | dATP + GMP ⇌ dADP + GDP | cytosol | 2.7.4.8 | ERR2221203.contigs.RAST.CDS.2500 or ERR2221203.contigs.RAST.CDS.1326 | -
Nucleoside-Diphosphate Kinase (ATP:dADP) | ATP + dADP ⇌ ADP + dATP | cytosol | 2.7.4.6 | ERR2221203.contigs.RAST.CDS.621 | -
ATP:AMP Phosphotransferase Ec:2.7.4.11 | ATP + dAMP(2-) ⇌ ADP + dADP | cytosol | 2.7.4.11 | ERR2221203.contigs.RAST.CDS.899 | -
Ribonucleoside-Diphosphate Reductase (GDP) | GDP + Reduced thioredoxin → dGDP + H2O + Oxidized thioredoxin | cytosol | 1.17.4.1 | (ERR2221203.contigs.RAST.CDS.777 or ERR2221203.contigs.RAST.CDS.2825) and ERR2221203.contigs.RAST.CDS.775 and ERR2221203.contigs.RAST.CDS.776 | -
Deoxyguanylate Kinase (dGMP:ATP) | ATP + dGMP ⇌ ADP + dGDP | cytosol | 2.7.4.12, 2.7.4.13, 2.7.4.8 | ERR2221203.contigs.RAST.CDS.1326 or ERR2221203.contigs.RAST.CDS.2500 | -
Nucleoside-Diphosphate Kinase (ATP:dGDP) | ATP + dGDP ⇌ ADP + dGTP | cytosol | 2.7.4.6 | ERR2221203.contigs.RAST.CDS.621 | -
Ribonucleoside-Diphosphate Reductase (UDP) | Reduced thioredoxin + UDP → dUDP + H2O + Oxidized thioredoxin | cytosol | 1.17.4.1 | ERR2221203.contigs.RAST.CDS.775 and (ERR2221203.contigs.RAST.CDS.777 or ERR2221203.contigs.RAST.CDS.2825) and ERR2221203.contigs.RAST.CDS.776 | -
ribonucleoside-triphosphate reductase (ATP) | ATP + Reduced thioredoxin → dATP + H2O + Oxidized thioredoxin | cytosol | 1.17.4.2 | ERR2221203.contigs.RAST.CDS.1184 | -
ribonucleoside-triphosphate reductase (GTP) | GTP + Reduced thioredoxin → dGTP + H2O + Oxidized thioredoxin | cytosol | 1.17.4.2 | ERR2221203.contigs.RAST.CDS.1184 | -
Thymidine Kinase (ATP:Thymidine) | ATP + Thymidine → ADP + dTMP + H+ | cytosol | 2.7.1.145, 2.7.1.21 | ERR2221203.contigs.RAST.CDS.1364 | -
uridylate kinase (UMP) | ATP + UMP → ADP + UDP | cytosol | 2.7.4.22 | - | -
ITPcytidine 5-phosphotransferase | Cytidine + ITP(3-) → CMP + H+ + IDP(3-) | cytosol | 2.7.4.14 | ERR2221203.contigs.RAST.CDS.2773 | -
Nucleoside-Diphosphate Kinase (ATP:IDP) | ATP + IDP(3-) ⇌ ADP + ITP(3-) | cytosol | 2.7.4.6 | ERR2221203.contigs.RAST.CDS.621 | -
Deoxyadenosine Deaminase | 2-deoxyadenosine + H2O + H+ → Deoxyinosine + Ammonium | cytosol | 3.5.4.4 | ERR2221203.contigs.RAST.CDS.849 | -
Deoxyadenosine Kinase | ATP + 2-deoxyadenosine → ADP + dAMP(2-) + H+ | cytosol | 2.7.1.145, 2.7.1.74, 2.7.1.76 | ERR2221203.contigs.RAST.CDS.1067 and ERR2221203.contigs.RAST.CDS.1067 | -
5-Nucleotidase (dAMP) | dAMP(2-) + H2O → 2-deoxyadenosine + phosphate | cytosol | 3.1.3.5, 3.1.3.89 | ERR2221203.contigs.RAST.CDS.2575 | -
5-Nucleotidase (dGMP) | dGMP + H2O → Deoxyguanosine + phosphate | cytosol | 3.1.3.5, 3.1.3.89 | ERR2221203.contigs.RAST.CDS.2575 | -
ATP:Deoxyguanosine 5-Phosphotransferase | ATP + Deoxyguanosine → ADP + dGMP + H+ | cytosol | 2.7.1.113 | ERR2221203.contigs.RAST.CDS.1067 and ERR2221203.contigs.RAST.CDS.1067 | -